MapMan bin: Multi-process regulation > RAM (Regulation of Ace2 and Morphogenesis) signalling > scaffold component (FRY)
Species: Brassica rapa
Database: MapMan bin assignment (PLAZA 5.0)
Identifier: 27.12.5
Parent bin: Multi-process regulation > RAM (Regulation of Ace2 and Morphogenesis) signalling

Genes assigned to this bin (2):
- BraA03t10052Z
- BraA02t05287Z
